Teichoic acid biosynthesis in Natronincola ferrireducens

Class: Cell wall biogenesis. Proteins placed by automatic annotation (unreviewed entries).

Member: N-acetylglucosaminyldiphosphoundecaprenol N-acetyl-beta-D-mannosaminyltransferase (EC 2.4.1.187). Genes: SAMN05660472_02369 (A0A1G9G6P6)
  UDP-N-acetyl-alpha-D-mannosamine + N-acetyl-alpha-D-glucosaminyl-di-trans,octa-cis-undecaprenyl diphosphate = N-acetyl-beta-D-mannosaminyl-(1->4)-N-acetyl-alpha-D-glucosaminyl di-trans,octa-cis-undecaprenyl diphosphate + UDP + H(+) [RHEA:16053]
